A KEGG organism pathway
Organism: Xanthobacter dioxanivorans (Prokaryotes > Bacteria > Alphaproteobacteria > Xanthobacter)
Projected from a reference pathway through KEGG orthologs, so not all of it need apply to this organism.

Reaction sequence 1
(1) D-Fructose 6-phosphate + D-Glyceraldehyde 3-phosphate <=> D-Erythrose 4-phosphate + D-Xylulose 5-phosphate (R01067, EC 2.2.1.1). Catalysed by transketolase: tkt (EZH22_03020), tkt (EZH22_07005).
(2) D-Erythrose 4-phosphate + D-Fructose 6-phosphate <=> Sedoheptulose 7-phosphate + D-Glyceraldehyde 3-phosphate. Sedoheptulose 7-phosphate + D-Glyceraldehyde 3-phosphate <=> D-Erythrose 4-phosphate + D-Fructose 6-phosphate (R08575, EC 2.2.1.2). Catalysed by transaldolase: EZH22_15145.
(3) Sedoheptulose 7-phosphate + D-Glyceraldehyde 3-phosphate <=> D-Ribose 5-phosphate + D-Xylulose 5-phosphate (R01641, EC 2.2.1.1). Catalysed by transketolase: tkt.
(4) D-Xylulose 5-phosphate <=> D-Ribulose 5-phosphate. D-Ribulose 5-phosphate <=> D-Xylulose 5-phosphate (R01529, EC 5.1.3.1). Catalysed by ribulose-phosphate 3-epimerase: rpe (EZH22_06995).
(5) D-Ribulose 5-phosphate <=> D-Ribose 5-phosphate. D-Ribose 5-phosphate <=> D-Ribulose 5-phosphate (R01056, EC 5.3.1.6). Catalysed by ribose 5-phosphate isomerase A: rpiA (EZH22_17275).

Reaction sequence 2
(1) beta-D-Glucose 6-phosphate => D-Glucono-1,5-lactone 6-phosphate. beta-D-Glucose 6-phosphate + NADP+ <=> D-Glucono-1,5-lactone 6-phosphate + NADPH + H+ (R02736, EC 1.1.1.363, 1.1.1.49). Catalysed by glucose-6-phosphate 1-dehydrogenase: zwf (EZH22_16500).
(2) D-Glucono-1,5-lactone 6-phosphate => 6-Phospho-D-gluconate. D-Glucono-1,5-lactone 6-phosphate + H2O <=> 6-Phospho-D-gluconate (R02035, EC 3.1.1.31). Catalysed by 6-phosphogluconolactonase: pgl (EZH22_16495); 6-phosphogluconolactonase: EZH22_12285.
(3) 6-Phospho-D-gluconate => 2-Dehydro-3-deoxy-6-phospho-D-gluconate. 6-Phospho-D-gluconate <=> 2-Dehydro-3-deoxy-6-phospho-D-gluconate + H2O (R02036, EC 4.2.1.12). Catalysed by phosphogluconate dehydratase: EZH22_08830.
(4) 2-Dehydro-3-deoxy-6-phospho-D-gluconate <=> D-Glyceraldehyde 3-phosphate + Pyruvate (R05605, EC 4.1.2.14). Catalysed by 2-dehydro-3-deoxyphosphogluconate aldolase / (4S)-4-hydroxy-2-oxoglutarate aldolase: eda (EZH22_24845).

Reaction sequence 3 (genes listed for only part of it)
(1) beta-D-Glucose 6-phosphate => D-Glucono-1,5-lactone 6-phosphate. Reaction R02736 (zwf), as in step 1 of reaction sequence 2. Alternatively: beta-D-Glucose 6-phosphate + NAD+ <=> D-Glucono-1,5-lactone 6-phosphate + NADH + H+ (R10907, EC 1.1.1.363). Catalysed by glucose-6-phosphate 1-dehydrogenase: zwf.
(2) D-Glucono-1,5-lactone 6-phosphate => 6-Phospho-D-gluconate. Reaction R02035 (pgl, EZH22_12285), as in step 2 of reaction sequence 2.
(3) 6-Phospho-D-gluconate => D-Ribulose 5-phosphate. Reaction R01528 or R10221. No gene is listed for this step.
(4) D-Ribulose 5-phosphate <=> D-Xylulose 5-phosphate. Reaction R01529 (rpe), as in step 4 of reaction sequence 1.
(5) From the product of step 3: D-Ribulose 5-phosphate <=> D-Ribose 5-phosphate. Reaction R01056 (rpiA), as in step 5 of reaction sequence 1.
(6) D-Ribose 5-phosphate + D-Xylulose 5-phosphate <=> Sedoheptulose 7-phosphate + D-Glyceraldehyde 3-phosphate. Reaction R01641 (tkt), as in step 3 of reaction sequence 1.
(7) Sedoheptulose 7-phosphate + D-Glyceraldehyde 3-phosphate <=> D-Erythrose 4-phosphate + D-Fructose 6-phosphate. Reaction R08575 (EZH22_15145), as in step 2 of reaction sequence 1.
(8) D-Erythrose 4-phosphate + D-Xylulose 5-phosphate <=> D-Fructose 6-phosphate + D-Glyceraldehyde 3-phosphate. Reaction R01067 (tkt), as in step 1 of reaction sequence 1.
(9) D-Fructose 6-phosphate <=> alpha-D-Glucose 6-phosphate. alpha-D-Glucose 6-phosphate <=> D-Fructose 6-phosphate (R13199, EC 5.3.1.9). Catalysed by glucose-6-phosphate isomerase: pgi (EZH22_16490).
(10) alpha-D-Glucose 6-phosphate <=> beta-D-Glucose 6-phosphate (R02739, EC 5.3.1.9). Catalysed by glucose-6-phosphate isomerase: pgi.

Further reactions
- D-Fructose 1,6-bisphosphate <=> D-Glyceraldehyde 3-phosphate. D-Fructose 1,6-bisphosphate <=> Glycerone phosphate + D-Glyceraldehyde 3-phosphate (R01068, EC 4.1.2.13). Catalysed by fructose-bisphosphate aldolase, class I: EZH22_03035; fructose-bisphosphate aldolase, class II: EZH22_07000.
- 2-Dehydro-3-deoxy-D-gluconate => 2-Dehydro-3-deoxy-6-phospho-D-gluconate. ATP + 2-Dehydro-3-deoxy-D-gluconate <=> ADP + 2-Dehydro-3-deoxy-6-phospho-D-gluconate (R01541, EC 2.7.1.45). Catalysed by 2-dehydro-3-deoxygluconokinase: EZH22_06345.
- D-Fructose 1,6-bisphosphate => D-Fructose 6-phosphate. D-Fructose 1,6-bisphosphate + H2O <=> D-Fructose 6-phosphate + Orthophosphate (R00762, EC 3.1.3.11). Catalysed by fructose-1,6-bisphosphatase I: EZH22_23930; fructose-1,6-bisphosphatase II / sedoheptulose-1,7-bisphosphatase: glpX (EZH22_18085).
- alpha-D-Glucose 6-phosphate <=> beta-D-Fructose 6-phosphate (R02740, EC 5.3.1.9). Catalysed by glucose-6-phosphate isomerase: pgi.
- D-Glycerate => 2-Phospho-D-glycerate. D-Glycerate + ATP <=> 2-Phospho-D-glycerate + ADP (R08572, EC 2.7.1.165). Catalysed by glycerate 2-kinase: EZH22_26625.
- D-Glucono-1,5-lactone => D-Gluconic acid. D-Glucono-1,5-lactone + H2O <=> D-Gluconic acid (R01519, EC 3.1.1.17). Catalysed by gluconolactonase: EZH22_15860, EZH22_27865.
- alpha-D-Ribose 1-phosphate <=> D-Ribose 5-phosphate (R01057, EC 5.4.2.2). Catalysed by phosphomannomutase / phosphoglucomutase: EZH22_05425.
- beta-D-Glucose <=> D-Glucono-1,5-lactone. beta-D-Glucose + NAD+ <=> D-Glucono-1,5-lactone + NADH + H+ (R01520, EC 1.1.1.47). Catalysed by glucose 1-dehydrogenase: EZH22_12605.
- beta-D-Glucose <=> D-Glucono-1,5-lactone. beta-D-Glucose + NADP+ <=> D-Glucono-1,5-lactone + NADPH + H+ (R01521, EC 1.1.1.47). Catalysed by glucose 1-dehydrogenase: EZH22_12605.
- D-Ribose 1,5-bisphosphate => 5-Phospho-alpha-D-ribose 1-diphosphate. D-Ribose 1,5-bisphosphate + ATP <=> 5-Phospho-alpha-D-ribose 1-diphosphate + ADP (R06836, EC 2.7.4.23). Catalysed by ribose 1,5-bisphosphokinase: phnN (EZH22_03745).

This pathway is Pentose phosphate pathway - Xanthobacter dioxanivorans.
KEGG pathway xdi00030
Class: Metabolism > Carbohydrate metabolism

The pentose phosphate pathway is a process of glucose turnover that produces NADPH as reducing equivalents and pentoses as essential parts of nucleotides. There are two different phases in the pathway. One is irreversible oxidative phase in which glucose-6P is converted to ribulose-5P by oxidative decarboxylation, and NADPH is generated. The other is reversible non-oxidative phase in which phosphorylated sugars are interconverted to generate xylulose-5P, ribulose-5P, and ribose-5P. Phosphoribosyl pyrophosphate (PRPP) formed from ribose-5P is an activated compound used in the biosynthesis of histidine and purine/pyrimidine nucleotides. This pathway map also shows the Entner-Doudoroff pathway where 6-P-gluconate is dehydrated and then cleaved into pyruvate and glyceraldehyde-3P.

Modules complete in this genome
- Pentose phosphate pathway, non-oxidative phase, fructose-6P => ribose-5P (M00007)
- Entner-Doudoroff pathway, glucose-6P => glyceraldehyde-3P + pyruvate (M00008)
- Pentose phosphate pathway, archaea, fructose-6P => ribose-5P (M00580)
